One subsystem of EMBL GEMs Oleispira antarctica RB 8, a genome-scale metabolic model of Oleispira antarctica RB 8: 25 reactions and 18 genes.
The model file names no subsystems; reactions are grouped by the subsystem or pathway that their identifiers have in BiGG, VMH, KEGG or MetaCyc, so a group may be only a fragment of its pathway.

- H2O + Three disacharide linked murein units (tetrapeptide crosslinked tetrapeptide (A2pm->D-ala) & tetrapeptide corsslinked tetrapeptide (A2pm->D-ala)) (middle of chain) → Three disacharide linked murein units (tetrapeptide crosslinked tetrapeptide (A2pm->D-ala), one uncrosslinked tetrapaptide) (middle of chain) in the periplasm. Murein D,D-endopeptidase (murein4px4px4p) (periplasm), no gene assigned.
- Three disacharide linked murein units (tetrapeptide crosslinked tetrapeptide (A2pm->D-ala), one uncrosslinked tetrapaptide) (middle of chain) → N-Acetyl-D-glucosamine(anhydrous)N-Acetylmuramyl-tetrapeptide + Two disacharide linked murein units, tetrapeptide corsslinked tetrapeptide (A2pm->D-ala) (middle of chain) in the periplasm. Murein lytic transglycosylase (murein4px4p4p) (periplasm), encoded by WP_046009176.1 or WP_046009433.1 or WP_046010924.1 or WP_052718056.1 or WP_084687426.1.
- N-Acetyl-D-glucosamine(anhydrous)N-Acetylmuramyl-tetrapeptide + H2O → L-alanine-D-glutamate-meso-2,6-diaminoheptanedioate-D-alanine + N-Acetyl-D-glucosamine(anhydrous)N-Acetylmuramic acid in the periplasm. N-Acetyl-D-glucosamine(anhydrous)N-Acetylmuramyl-tetrapeptide amidase (periplasm), encoded by WP_046010406.1.
- ATP [cytosol] + H2O [cytosol] + L-alanine-D-glutamate-meso-2,6-diaminoheptanedioate-D-alanine [periplasm] → L-alanine-D-glutamate-meso-2,6-diaminoheptanedioate-D-alanine [cytosol] + ADP [cytosol] + H+ [cytosol] + Phosphate [cytosol]. Tetrapeptide (LalaDgluMdapDala) transport via ABC system (periplasm), no gene assigned.
- L-alanine-D-glutamate-meso-2,6-diaminoheptanedioate-D-alanine + ATP + UDP-N-acetylmuramate → ADP + H+ + Phosphate + UDP-N-acetylmuramoyl-L-alanyl-D-gamma-glutamyl-meso-2,6-diaminopimelate-D-alanine in the cytosol. UDP-N-acetylmuramate:L-alanyl-gamma-D-glutamyl-meso-diaminopimelate-D-alanine ligase, encoded by WP_046010755.1.
- H2O + UDP-N-acetylmuramoyl-L-alanyl-D-gamma-glutamyl-meso-2,6-diaminopimelate-D-alanine → D-Alanine + UDP-N-acetylmuramoyl-L-alanyl-D-gamma-glutamyl-meso-2,6-diaminopimelate in the cytosol. UDP-N-acetylmuramoyl-L-alanyl-D-gamma-glutamyl-meso-2,6-diaminopimelate-D-alanine L,D-carboxypeptidase, no gene assigned.
- N-Acetyl-D-glucosamine(anhydrous)N-Acetylmuramic acid [periplasm] + H+ [periplasm] → N-Acetyl-D-glucosamine(anhydrous)N-Acetylmuramic acid [cytosol] + H+ [cytosol]. GlcNAc-anhMurNAc transport in via proton symport (periplasm), encoded by WP_052718080.1.
- N-Acetyl-D-glucosamine(anhydrous)N-Acetylmuramic acid + H2O → N-Acetyl-D-glucosamine + 1,6-anhydrous-N-Acetylmuramate in the cytosol. N-Acetyl-D-glucosamine(anhydrous)N-Acetylmuramyl beta -1,4-N-acetylglucosaminidase, encoded by WP_046008895.1.
- N-Acetyl-D-glucosamine + ATP → N-Acetyl-D-glucosamine 6-phosphate + ADP + H+ in the cytosol. N-acetylglucosamine kinase (EC 2.7.1.59), no gene assigned.
- 1,6-anhydrous-N-Acetylmuramate + ATP + H2O → N-acetylmuramate 6-phosphate + ADP + H+ in the cytosol. 1,6-anhydrous-N-Acetylmuramate kinase, encoded by WP_046007698.1.
- N-Acetyl-D-glucosamine(anhydrous)N-Acetylmuramyl-tetrapeptide [periplasm] + H+ [periplasm] → N-Acetyl-D-glucosamine(anhydrous)N-Acetylmuramyl-tetrapeptide [cytosol] + H+ [cytosol]. GlcNAc-anhMurNAc tetrapeptide transport in via proton symport (periplasm), encoded by WP_052718080.1.
- N-Acetyl-D-glucosamine(anhydrous)N-Acetylmuramyl-tetrapeptide + H2O → L-alanine-D-glutamate-meso-2,6-diaminoheptanedioate-D-alanine + N-Acetyl-D-glucosamine(anhydrous)N-Acetylmuramic acid in the cytosol. N-Acetyl-D-glucosamine(anhydrous)N-Acetylmuramyl-tetrapeptide amidase, encoded by WP_084687592.1.
- N-Acetyl-D-glucosamine(anhydrous)N-Acetylmuramyl-tetrapeptide + H2O → N-Acetyl-D-glucosamine + 1,6-anhydrous-N-Acetylmuramyl-tetrapeptide in the cytosol. N-Acetyl-D-glucosamine(anhydrous)N-Acetylmuramyl-tetrapeptide beta -1,4-N-acetylglucosaminidase, encoded by WP_046008895.1.
- 1,6-anhydrous-N-Acetylmuramyl-tetrapeptide + H2O → L-alanine-D-glutamate-meso-2,6-diaminoheptanedioate-D-alanine + 1,6-anhydrous-N-Acetylmuramate in the cytosol. Anhydrous-N-Acetylmuramyl-tetrapeptide amidase, encoded by WP_084687592.1.
- H2O + Two disacharide linked murein units, tetrapeptide corsslinked tetrapeptide (A2pm->D-ala) (middle of chain) → Two linked disacharide tetrapeptide murein units (uncrosslinked, middle of chain) in the periplasm. Murein D,D-endopeptidase (murein4px4p) (periplasm), no gene assigned.
- Two linked disacharide tetrapeptide murein units (uncrosslinked, middle of chain) → 2 N-Acetyl-D-glucosamine(anhydrous)N-Acetylmuramyl-tetrapeptide in the periplasm. Murein lytic transglycosylase (murein4p4p) (periplasm), encoded by WP_046009176.1 or WP_046009433.1 or WP_046010924.1 or WP_052718056.1 or WP_084687426.1.
- H2O + Two disacharide linked murein units, pentapeptide corsslinked tripeptide (A2pm->A2pm) (middle of chain) → Two linked disacharide pentapeptide and tripeptide murein units (uncrosslinked, middle of chain) in the periplasm. Murein L,D-endopeptidase (murein5px3p) (periplasm), encoded by WP_046007699.1 or WP_046009148.1 or WP_046009409.1 or WP_046009550.1 or WP_046009940.1 or WP_046011284.1 or WP_052717770.1.
- Two linked disacharide tetrapeptide and tripeptide murein units (uncrosslinked, middle of chain) → N-Acetyl-D-glucosamine(anhydrous)N-Acetylmuramyl-tripeptide + N-Acetyl-D-glucosamine(anhydrous)N-Acetylmuramyl-tetrapeptide in the periplasm. Murein lytic transglycosylase (murein4p3p) (periplasm), encoded by WP_046009176.1 or WP_046009433.1 or WP_046010924.1 or WP_052718056.1 or WP_084687426.1.
- N-Acetyl-D-glucosamine(anhydrous)N-Acetylmuramyl-tripeptide + H2O → L-alanine-D-glutamate-meso-2,6-diaminoheptanedioate + N-Acetyl-D-glucosamine(anhydrous)N-Acetylmuramic acid in the periplasm. N-Acetyl-D-glucosamine(anhydrous)N-Acetylmuramyl-tripeptide amidase (periplasm), encoded by WP_046010406.1.
- N-Acetyl-D-glucosamine(anhydrous)N-Acetylmuramyl-tripeptide [periplasm] + H+ [periplasm] → N-Acetyl-D-glucosamine(anhydrous)N-Acetylmuramyl-tripeptide [cytosol] + H+ [cytosol]. GlcNAc-anhMurNAc tripeptide transport in via proton symport (periplasm), encoded by WP_052718080.1.
- N-Acetyl-D-glucosamine(anhydrous)N-Acetylmuramyl-tripeptide + H2O → L-alanine-D-glutamate-meso-2,6-diaminoheptanedioate + N-Acetyl-D-glucosamine(anhydrous)N-Acetylmuramic acid in the cytosol. N-Acetyl-D-glucosamine(anhydrous)N-Acetylmuramyl-tripeptide amidase, encoded by WP_084687592.1.
- L-alanine-D-glutamate-meso-2,6-diaminoheptanedioate + ATP + UDP-N-acetylmuramate → ADP + H+ + Phosphate + UDP-N-acetylmuramoyl-L-alanyl-D-gamma-glutamyl-meso-2,6-diaminopimelate in the cytosol. UDP-N-acetylmuramate:L-alanyl-gamma-D-glutamyl-meso-diaminopimelate ligase, encoded by WP_046010755.1.
- N-Acetyl-D-glucosamine(anhydrous)N-Acetylmuramyl-tripeptide + H2O → N-Acetyl-D-glucosamine + 1,6-anhydrous-N-Acetylmuramyl-tripeptide in the cytosol. N-Acetyl-D-glucosamine(anhydrous)N-Acetylmuramyl-tripeptide beta -1,4-N-acetylglucosaminidase, encoded by WP_046008895.1.
- 1,6-anhydrous-N-Acetylmuramyl-tripeptide + H2O → L-alanine-D-glutamate-meso-2,6-diaminoheptanedioate + 1,6-anhydrous-N-Acetylmuramate in the cytosol. Anhydrous-N-Acetylmuramyl-tripeptide amidase, encoded by WP_084687592.1.
- Two linked disacharide tripeptide murein units (uncrosslinked, middle of chain) → 2 N-Acetyl-D-glucosamine(anhydrous)N-Acetylmuramyl-tripeptide in the periplasm. Murein lytic transglycosylase (murein3p3p) (periplasm), encoded by WP_046009176.1 or WP_046009433.1 or WP_046010924.1 or WP_052718056.1 or WP_084687426.1.

Subsystem: Murein Recycling